Organism: Vanilla planifolia
Source: MapMan bin assignment (PLAZA 5.0)

Carbamoyl phosphate synthetase heterodimer (3):
HPP92_005503, HPP92_024507, HPP92_024510

Aspartate transcarbamoylase (1):
HPP92_018526

Dihydroorotase (1):
HPP92_004898

Dihydroorotate dehydrogenase (1):
HPP92_014771

UMP synthase (1):
HPP92_003235

CTP synthetase (14):
HPP92_006292 HPP92_024147 HPP92_023233 HPP92_008228 HPP92_003995 HPP92_006317 HPP92_024148 HPP92_024198 HPP92_023275 HPP92_006291 HPP92_009940 HPP92_003446 HPP92_027848 HPP92_006319

MapMan bin: Nucleotide metabolism > pyrimidines > de novo biosynthesis
Identifier: 6.2.1
Parent bin: Nucleotide metabolism > pyrimidines
Child terms with annotated genes: Nucleotide metabolism > pyrimidines > de novo biosynthesis > carbamoyl phosphate synthetase heterodimer (3); Nucleotide metabolism > pyrimidines > de novo biosynthesis > aspartate transcarbamoylase (1); Nucleotide metabolism > pyrimidines > de novo biosynthesis > dihydroorotase (1); Nucleotide metabolism > pyrimidines > de novo biosynthesis > dihydroorotate dehydrogenase (1); Nucleotide metabolism > pyrimidines > de novo biosynthesis > UMP synthase (1); Nucleotide metabolism > pyrimidines > de novo biosynthesis > CTP synthetase (14)
